A KEGG organism pathway
Organism: Triplophysa rosa (Eukaryotes > Animals > Fishes > Cypriniformes)
Derived from the reference map by orthology, which does not show that the pathway is active here.

Reactions:
- UDP-alpha-D-galactose + Procollagen 5-hydroxy-L-lysine <=> UDP + 5-(D-Galactosyloxy)-L-lysine-procollagen (R03380, EC 2.4.1.50). Catalysed by collagen beta-1,O-galactosyltransferase: cercam (130546540), colgalt1b (130552896), colgalt1a (130562163), colgalt2b (130568654); lysyl hydroxylase/galactosyltransferase/glucosyltransferase: plod3 (130544911).
- UDP-glucose + 5-(D-Galactosyloxy)-L-lysine-procollagen <=> UDP + 1,2-D-Glucosyl-5-D-(galactosyloxy)-L-lysine-procollagen (R04491, EC 2.4.1.66). Catalysed by lysyl hydroxylase/galactosyltransferase/glucosyltransferase: plod3.
- UDP-N-acetyl-D-galactosamine + [Protein]-L-serine <=> UDP + Tn antigen (R05907, EC 2.4.1.41). Catalysed by polypeptide N-acetylgalactosaminyltransferase: galnt6 (130545462), 130547876, 130547932, galnt9 (130547951), 130548224, galnt11 (130550774), galnt18a (130551825), galnt7 (130552994), galntl6 (130552995), galnt13 (130555248), galnt18b (130555296), galnt3 (130555818), 130556079, galnt1 (130558578), galnt2 (130558806), galnt16 (130560737), galnt17 (130564808), galnt14 (130566196), galnt4 (130566652), galnt12 (130566653), galnt10 (130570677).
- UDP-D-galactose + Tn antigen <=> UDP + Thomsen-Friedenreich antigen (R05908, EC 2.4.1.122). Catalysed by glycoprotein-N-acetylgalactosamine 3-beta-galactosyltransferase: c1galt1la (130545483), c1galt1lb (130556675), c1galt1a (130566973); C1GALT1-specific chaperone 1: c1galt1c1 (130563602).
- Dolichyl phosphate D-mannose + [Protein]-L-serine <=> Dolichyl phosphate + G13027 (R07620, EC 2.4.1.109). Catalysed by dolichyl-phosphate-mannose-protein mannosyltransferase: pomt2 (130560161), pomt1 (130569205).
- UDP-D-xylose + G13051 <=> UDP + G03532 (R09290, EC 2.4.2.42). Catalysed by UDP-D-xylose:beta-D-glucoside alpha-1,3-D-xylosyltransferase: gxylt1b (130547975), gxylt1a (130552231), gxylt2 (130556697).
- GDP-L-fucose + [Protein]-L-serine <=> GDP + G13052 (R09295, EC 2.4.1.221). Catalysed by peptide-O-fucosyltransferase: pofut1 (130545107), pofut2 (130555594).
- UDP-N-acetyl-D-glucosamine + G13052 <=> UDP + G13053 (R09296, EC 2.4.1.222). Catalysed by fringe: mfng (130549105), lfng (130561990), rfng (130569427).
- CMP-N-acetylneuraminate + G13054 <=> CMP + G05914 (R09297, EC 2.4.3.6). Catalysed by N-acetyllactosaminide alpha-2,3-sialyltransferase (sialyltransferase 6): st3gal3b (130553922), st3gal3a (130556416).
- CMP-N-acetylneuraminate + G13054 <=> CMP + G10982 (R09298, EC 2.4.3.1). Catalysed by beta-galactoside alpha-2,6-sialyltransferase (sialyltransferase 1): st6gal1 (130570374); beta-galactoside alpha-2,6-sialyltransferase (sialyltransferase 2): st6gal2b (130550832), st6gal2a (130555434).
- UDP-D-galactose + G13053 <=> UDP + G13054 (R09299, EC 2.4.1.-). Catalysed by beta-1,4-galactosyltransferase 1: b4galt1 (130553360), b4galt1l (130563630); beta-1,4-galactosyltransferase 2: b4galt2 (130554485); beta-1,4-galactosyltransferase 3: b4galt3 (130545433), si:dkey-199f5.8 (130558099).
- UDP-N-acetyl-D-glucosamine + [Protein]-L-serine <=> UDP + G12573 (R09304, EC 2.4.1.255). Catalysed by protein O-GlcNAc transferase: 130563469; EGF domain-specific O-GlcNAc transferase: eogt (130571261).
- UDP-D-glucose + [Protein]-L-serine <=> UDP + G13051 (R09315, EC 2.4.1.376). Catalysed by EGF-domain serine glucosyl/xylosyltransferase: poglut1 (130555615).
- UDP-D-glucose + G13052 <=> UDP + G10981 (R09316, EC 2.4.1.-). Catalysed by UDP-glucose:O-linked fucose beta-1,3-glucosyltransferase: b3glctb (130546440), b3glcta (130564561).
- UDP-D-xylose + G03532 <=> UDP + G10913 (R12637, EC 2.4.2.62). Catalysed by xylosyl alpha-1,3-xylosyltransferase: xxylt1 (130571599).

Other genes on the map:
- pofut3 (130546136): peptide-O-fucosyltransferase [K09669; EC 2.4.1.221]
- pofut4 (130563467): peptide-O-fucosyltransferase [K11257; EC 2.4.1.221]

Name of this pathway: Other types of O-glycan biosynthesis - Triplophysa rosa
KEGG pathway tros00514
Class: Metabolism > Glycan biosynthesis and metabolism

O-linked glycosylation is the attachment of monosaccharides to the hydroxyl groups of amino acids, mostly serine and threonine, and is found in eukaryotes, archaea and bacteria. O-glycans exhibit diverse types of modifications where the innermost monosaccharide is N-acetylgalactosamine (map00512), mannose in mammals (map00515), and others (this map) including N-acetylglucosamine, fucose, glucose, galactose, mannose in yeast and arabinose in plants.
